Organism: Carpinus fangiana
Source: MapMan bin assignment (PLAZA 5.0)

Hexose transporter (4):
Cfa002100 Cfa003234 Cfa007912 Cfa014322

Hexose transporter (2):
Cfa011555 Cfa015872

Inositol transporter (4):
Cfa000081, Cfa000920, Cfa016154, Cfa016155

Monosaccharide transporter (3):
Cfa014127, Cfa007105, Cfa014131

Monosaccharide transporter (5):
Cfa006528, Cfa004316, Cfa018162, Cfa004314, Cfa006072

Polyol/monosaccharide transporter (9):
Cfa000407, Cfa004286, Cfa004287, Cfa005025, Cfa005026, Cfa005032, Cfa014586, Cfa021564, Cfa021565

MapMan bin: Solute transport > carrier-mediated transport > MFS superfamily > SP family
Identifier: 24.2.2.1
Parent bin: Solute transport > carrier-mediated transport > MFS superfamily
Child terms with annotated genes: Solute transport > carrier-mediated transport > MFS superfamily > SP family > hexose transporter (SGB/GlcT) (4); Solute transport > carrier-mediated transport > MFS superfamily > SP family > hexose transporter (VGT) (2); Solute transport > carrier-mediated transport > MFS superfamily > SP family > inositol transporter (INT) (4); Solute transport > carrier-mediated transport > MFS superfamily > SP family > monosaccharide transporter (AZT) (3); Solute transport > carrier-mediated transport > MFS superfamily > SP family > monosaccharide transporter (ERD6) (5); Solute transport > carrier-mediated transport > MFS superfamily > SP family > polyol/monosaccharide transporter (PLT) (9)
